# Cell division > cytokinesis > cell-plate formation > protein kinase (alpha-AURORA/AUR)

Organism: Oryza sativa Japonica Group
Source: MapMan bin assignment (MapMan store resource 541)

Genes assigned to this bin (1):
- LOC4327302 (serine/threonine-protein kinase Aurora-2)

Identifier: 13.4.2.1
Parent bin: Cell division > cytokinesis > cell-plate formation
